Pathway: Purine metabolism - Halothiobacillus diazotrophicus
KEGG pathway haz00230
Organism: Halothiobacillus diazotrophicus (Prokaryotes > Bacteria > other Gammaproteobacteria > Halothiobacillus)
The steps and any description are KEGG's general ones. This genome's genes are matched to them by orthology.
Class: Metabolism > Nucleotide metabolism

## De novo purine biosynthesis, PRPP + glutamine => IMP (module M00048, complete in this genome)
(1) 5-Phospho-alpha-D-ribose 1-diphosphate + L-Glutamine => 5-Phosphoribosylamine. 5-Phosphoribosylamine + Diphosphate + L-Glutamate <=> L-Glutamine + 5-Phospho-alpha-D-ribose 1-diphosphate + H2O (R01072, EC 2.4.2.14). Catalysed by amidophosphoribosyltransferase: A9404_03010.
(2) 5-Phosphoribosylamine => 5'-Phosphoribosylglycinamide. ATP + 5-Phosphoribosylamine + Glycine <=> ADP + Orthophosphate + 5'-Phosphoribosylglycinamide (R04144, EC 6.3.4.13). Catalysed by phosphoribosylamine---glycine ligase: A9404_08745.
(3) 5'-Phosphoribosylglycinamide => 5'-Phosphoribosyl-N-formylglycinamide. 10-Formyltetrahydrofolate + 5'-Phosphoribosylglycinamide <=> Tetrahydrofolate + 5'-Phosphoribosyl-N-formylglycinamide (R04325, EC 2.1.2.2). Catalysed by phosphoribosylglycinamide formyltransferase 1: A9404_04730. Alternatively: Formate + ATP + 5'-Phosphoribosylglycinamide <=> ADP + Orthophosphate + 5'-Phosphoribosyl-N-formylglycinamide (R06974, EC 6.3.1.21). Catalysed by phosphoribosylglycinamide formyltransferase 2: A9404_05655.
(4) 5'-Phosphoribosyl-N-formylglycinamide => 2-(Formamido)-N1-(5'-phosphoribosyl)acetamidine. ATP + 5'-Phosphoribosyl-N-formylglycinamide + L-Glutamine + H2O <=> ADP + Orthophosphate + 2-(Formamido)-N1-(5'-phosphoribosyl)acetamidine + L-Glutamate (R04463, EC 6.3.5.3). Catalysed by phosphoribosylformylglycinamidine synthase: A9404_02030.
(5) 2-(Formamido)-N1-(5'-phosphoribosyl)acetamidine => Aminoimidazole ribotide. ATP + 2-(Formamido)-N1-(5'-phosphoribosyl)acetamidine <=> ADP + Orthophosphate + Aminoimidazole ribotide (R04208, EC 6.3.3.1). Catalysed by phosphoribosylformylglycinamidine cyclo-ligase: A9404_04725.
(6) Aminoimidazole ribotide => 5-Carboxyamino-1-(5-phospho-D-ribosyl)imidazole. ATP + Aminoimidazole ribotide + HCO3- <=> ADP + Orthophosphate + 5-Carboxyamino-1-(5-phospho-D-ribosyl)imidazole (R07404, EC 6.3.4.18). Catalysed by 5-(carboxyamino)imidazole ribonucleotide synthase: A9404_08165.
(7) 5-Carboxyamino-1-(5-phospho-D-ribosyl)imidazole <=> 1-(5-Phospho-D-ribosyl)-5-amino-4-imidazolecarboxylate (R07405, EC 5.4.99.18). Catalysed by 5-(carboxyamino)imidazole ribonucleotide mutase: A9404_08170.
(8) 1-(5-Phospho-D-ribosyl)-5-amino-4-imidazolecarboxylate <=> 1-(5'-Phosphoribosyl)-5-amino-4-(N-succinocarboxamide)-imidazole. ATP + 1-(5-Phospho-D-ribosyl)-5-amino-4-imidazolecarboxylate + L-Aspartate <=> ADP + Orthophosphate + 1-(5'-Phosphoribosyl)-5-amino-4-(N-succinocarboxamide)-imidazole (R04591, EC 6.3.2.6). Catalysed by phosphoribosylaminoimidazole-succinocarboxamide synthase: A9404_06610.
(9) 1-(5'-Phosphoribosyl)-5-amino-4-(N-succinocarboxamide)-imidazole <=> 1-(5'-Phosphoribosyl)-5-amino-4-imidazolecarboxamide. 1-(5'-Phosphoribosyl)-5-amino-4-(N-succinocarboxamide)-imidazole <=> Fumarate + 1-(5'-Phosphoribosyl)-5-amino-4-imidazolecarboxamide (R04559, EC 4.3.2.2). Catalysed by adenylosuccinate lyase: A9404_02695.
(10) 1-(5'-Phosphoribosyl)-5-amino-4-imidazolecarboxamide => 1-(5'-Phosphoribosyl)-5-formamido-4-imidazolecarboxamide. 10-Formyltetrahydrofolate + 1-(5'-Phosphoribosyl)-5-amino-4-imidazolecarboxamide <=> Tetrahydrofolate + 1-(5'-Phosphoribosyl)-5-formamido-4-imidazolecarboxamide (R04560, EC 2.1.2.3). Catalysed by phosphoribosylaminoimidazolecarboxamide formyltransferase / IMP cyclohydrolase: A9404_09105.
(11) 1-(5'-Phosphoribosyl)-5-formamido-4-imidazolecarboxamide <=> IMP. IMP + H2O <=> 1-(5'-Phosphoribosyl)-5-formamido-4-imidazolecarboxamide (R01127, EC 3.5.4.10). Catalysed by phosphoribosylaminoimidazolecarboxamide formyltransferase / IMP cyclohydrolase: A9404_09105.

## Adenine ribonucleotide degradation, AMP => Urate (module M00958, complete in this genome)
(1) AMP => IMP. Reaction R00181. No gene is listed for this step.
(2) IMP => Inosine. IMP + H2O <=> Inosine + Orthophosphate (R01126, EC 3.1.3.5). Catalysed by 5'/3'-nucleotidase: A9404_11105.
(3) From the substrate of step 1: AMP => Adenosine. AMP + H2O <=> Adenosine + Orthophosphate (R00183, EC 3.1.3.5). Catalysed by 5'/3'-nucleotidase: A9404_11105.
(4) Adenosine => Inosine. Adenosine + H2O <=> Inosine + Ammonia (R01560, EC 3.5.4.4). Catalysed by adenosine deaminase: A9404_00910; purine-nucleoside/S-methyl-5'-thioadenosine phosphorylase / adenosine deaminase: A9404_10900.
(5) Inosine <=> Hypoxanthine. Inosine + Orthophosphate <=> Hypoxanthine + alpha-D-Ribose 1-phosphate (R01863, EC 2.4.2.1). Catalysed by purine-nucleoside/S-methyl-5'-thioadenosine phosphorylase / adenosine deaminase: A9404_10900; purine/pyrimidine-nucleoside phosphorylase: A9404_11490.
(6) Hypoxanthine => Xanthine. Hypoxanthine + NAD+ + H2O <=> Xanthine + NADH + H+ (R01768, EC 1.17.1.4). Catalysed by xanthine dehydrogenase small subunit: A9404_00820; xanthine dehydrogenase large subunit: A9404_00815.
(7) Xanthine => Urate. Xanthine + NAD+ + H2O <=> Urate + NADH + H+ (R02103, EC 1.17.1.4). Catalysed by xanthine dehydrogenase small subunit: A9404_00820; xanthine dehydrogenase large subunit: A9404_00815.

## Guanine ribonucleotide biosynthesis, IMP => GDP,GTP (module M00050, complete in this genome)
(1) IMP => Xanthosine 5'-phosphate. IMP + NAD+ + H2O <=> Xanthosine 5'-phosphate + NADH + H+ (R01130, EC 1.1.1.205). Catalysed by IMP dehydrogenase: A9404_12510.
(2) Xanthosine 5'-phosphate => GMP. ATP + Xanthosine 5'-phosphate + Ammonia <=> AMP + Diphosphate + GMP (R01230, EC 6.3.5.2). Catalysed by GMP synthase (glutamine-hydrolysing): A9404_12515. Alternatively: ATP + Xanthosine 5'-phosphate + L-Glutamine + H2O <=> AMP + Diphosphate + GMP + L-Glutamate (R01231, EC 6.3.5.2). Catalysed by GMP synthase (glutamine-hydrolysing): A9404_12515.
(3) GMP <=> GDP. ATP + GMP <=> ADP + GDP (R00332, EC 2.7.4.8). Catalysed by guanylate kinase: A9404_09180.
(4) GDP <=> GTP. ATP + GDP <=> ADP + GTP (R00330, EC 2.7.4.6). Catalysed by nucleoside-diphosphate kinase: A9404_09435.

## Adenine ribonucleotide biosynthesis, IMP => ADP,ATP (module M00049, complete in this genome)
(1) IMP => N6-(1,2-Dicarboxyethyl)-AMP. GTP + IMP + L-Aspartate <=> GDP + Orthophosphate + N6-(1,2-Dicarboxyethyl)-AMP (R01135, EC 6.3.4.4). Catalysed by adenylosuccinate synthase: A9404_11035.
(2) N6-(1,2-Dicarboxyethyl)-AMP => AMP. N6-(1,2-Dicarboxyethyl)-AMP <=> Fumarate + AMP (R01083, EC 4.3.2.2). Catalysed by adenylosuccinate lyase: A9404_02695.
(3) AMP <=> ADP. ATP + AMP <=> 2 ADP (R00127, EC 2.7.4.3). Catalysed by adenylate kinase: A9404_06025.
(4) ADP <=> ATP. ATP + NDP <=> ADP + Nucleoside triphosphate (R00331, EC 2.7.4.6). Catalysed by nucleoside-diphosphate kinase: A9404_09435.

## Deoxyribonucleotide biosynthesis, ADP/GDP/CDP/UDP => dATP/dGTP/dCTP/dUTP (module M00053, complete in this genome)
(1) ADP => dADP. dADP + Thioredoxin disulfide + H2O <=> Thioredoxin + ADP (R02017, EC 1.17.4.1). Catalysed by ribonucleoside-diphosphate reductase alpha chain: A9404_01995; ribonucleoside-diphosphate reductase beta chain: A9404_01990.
(2) dADP <=> dATP. ATP + dADP <=> ADP + dATP (R01137, EC 2.7.4.6). Catalysed by nucleoside-diphosphate kinase: A9404_09435.
(3) New starting compound: GDP => dGDP. dGDP + Thioredoxin disulfide + H2O <=> GDP + Thioredoxin (R02019, EC 1.17.4.1). Catalysed by ribonucleoside-diphosphate reductase alpha chain: A9404_01995; ribonucleoside-diphosphate reductase beta chain: A9404_01990.
(4) dGDP <=> dGTP. ATP + dGDP <=> ADP + dGTP (R01857, EC 2.7.4.6). Catalysed by nucleoside-diphosphate kinase: A9404_09435.
(5) New starting compound: CDP => dCDP. dCDP + Thioredoxin disulfide + H2O <=> Thioredoxin + CDP (R02024, EC 1.17.4.1). Catalysed by ribonucleoside-diphosphate reductase alpha chain: A9404_01995; ribonucleoside-diphosphate reductase beta chain: A9404_01990.
(6) dCDP => dCTP. ATP + dCDP <=> ADP + dCTP (R02326, EC 2.7.4.6). Catalysed by nucleoside-diphosphate kinase: A9404_09435.
(7) New starting compound: UDP => dUDP. dUDP + Thioredoxin disulfide + H2O <=> Thioredoxin + UDP (R02018, EC 1.17.4.1). Catalysed by ribonucleoside-diphosphate reductase alpha chain: A9404_01995; ribonucleoside-diphosphate reductase beta chain: A9404_01990.
(8) dUDP => dUTP. ATP + dUDP <=> ADP + dUTP (R02331, EC 2.7.4.6). Catalysed by nucleoside-diphosphate kinase: A9404_09435.

## Guanine ribonucleotide degradation, GMP => Urate (module M00959, complete in this genome)
(1) GMP => Guanosine. GMP + H2O <=> Guanosine + Orthophosphate (R01227, EC 3.1.3.5). Catalysed by 5'/3'-nucleotidase: A9404_11105.
(2) Guanosine <=> Guanine. Guanosine + Orthophosphate <=> Guanine + alpha-D-Ribose 1-phosphate (R02147, EC 2.4.2.1). Catalysed by purine-nucleoside/S-methyl-5'-thioadenosine phosphorylase / adenosine deaminase: A9404_10900; purine/pyrimidine-nucleoside phosphorylase: A9404_11490.
(3) Guanine => Xanthine. Guanine + H2O <=> Xanthine + Ammonia (R01676, EC 3.5.4.3). Catalysed by guanine deaminase: A9404_00795.
(4) Xanthine => Urate. Reaction R02103 (A9404_00820, A9404_00815), as in step 7 of module M00958.

## Purine degradation, xanthine => urea (module M00546, partly present)
(1) Xanthine => Urate. Reaction R02103 (A9404_00820, A9404_00815), as in step 7 of module M00958.
(2) Urate => 5-Hydroxyisourate. Reaction R02106 or R09514. No gene is listed for this step.
(3) 5-Hydroxyisourate => 5-Hydroxy-2-oxo-4-ureido-2,5-dihydro-1H-imidazole-5-carboxylate. 5-Hydroxyisourate + H2O <=> 5-Hydroxy-2-oxo-4-ureido-2,5-dihydro-1H-imidazole-5-carboxylate (R06601, EC 3.5.2.17). Catalysed by 5-hydroxyisourate hydrolase: A9404_00800.
(4) 5-Hydroxy-2-oxo-4-ureido-2,5-dihydro-1H-imidazole-5-carboxylate => (S)-Allantoin. 5-Hydroxy-2-oxo-4-ureido-2,5-dihydro-1H-imidazole-5-carboxylate <=> (S)-Allantoin + CO2 (R06604, EC 4.1.1.97). Catalysed by 2-oxo-4-hydroxy-4-carboxy-5-ureidoimidazoline decarboxylase: A9404_00805.
(5) (S)-Allantoin <=> Allantoate. (S)-Allantoin + H2O <=> Allantoate (R02425, EC 3.5.2.5). Catalysed by allantoinase: A9404_00845.
(6) Allantoate <=> Urea. Allantoate + H2O <=> (S)-Ureidoglycolate + Urea (R02422, EC 3.5.3.4). Catalysed by allantoicase: A9404_00850.

## Further reactions
D-Ribose 5-phosphate => 5-Phospho-alpha-D-ribose 1-diphosphate. ATP + D-Ribose 5-phosphate <=> AMP + 5-Phospho-alpha-D-ribose 1-diphosphate (R01049, EC 2.7.6.1). Catalysed by ribose-phosphate pyrophosphokinase: A9404_03090.
Adenine => Hypoxanthine. Adenine + H2O <=> Hypoxanthine + Ammonia (R01244, EC 3.5.4.2). Catalysed by adenine deaminase: A9404_00860.
Hypoxanthine => IMP. IMP + Diphosphate <=> Hypoxanthine + 5-Phospho-alpha-D-ribose 1-diphosphate (R01132, EC 2.4.2.8). Catalysed by hypoxanthine phosphoribosyltransferase: A9404_03955.
dAMP <=> dADP. ATP + dAMP <=> ADP + dADP (R01547, EC 2.7.4.3). Catalysed by adenylate kinase: A9404_06025.
dAMP <=> Deoxyadenosine. dAMP + H2O <=> Deoxyadenosine + Orthophosphate (R02088, EC 3.1.3.5, 3.1.3.89). Catalysed by 5'/3'-nucleotidase: A9404_11105; 5'-deoxynucleotidase: A9404_09120.
Deoxyadenosine => Deoxyinosine. Deoxyadenosine + H2O <=> Deoxyinosine + Ammonia (R02556, EC 3.5.4.4). Catalysed by adenosine deaminase: A9404_00910.
Adenosine <=> Adenine. Adenosine + Orthophosphate <=> Adenine + alpha-D-Ribose 1-phosphate (R01561, EC 2.4.2.1). Catalysed by purine-nucleoside/S-methyl-5'-thioadenosine phosphorylase / adenosine deaminase: A9404_10900; purine/pyrimidine-nucleoside phosphorylase: A9404_11490.
Xanthine => Xanthosine 5'-phosphate. Xanthosine 5'-phosphate + Diphosphate <=> Xanthine + 5-Phospho-alpha-D-ribose 1-diphosphate (R02142, EC 2.4.2.8). Catalysed by hypoxanthine phosphoribosyltransferase: A9404_03955.
Xanthosine 5'-phosphate => Xanthosine. Xanthosine 5'-phosphate + H2O <=> Xanthosine + Orthophosphate (R02719, EC 3.1.3.5). Catalysed by 5'/3'-nucleotidase: A9404_11105.
Xanthosine <=> Xanthine. Xanthosine + Orthophosphate <=> Xanthine + alpha-D-Ribose 1-phosphate (R02297, EC 2.4.2.1). Catalysed by purine/pyrimidine-nucleoside phosphorylase: A9404_11490.
(S)-Ureidoglycolate <=> Urea + Glyoxylate. (S)-Ureidoglycolate <=> Glyoxylate + Urea (R00776, EC 4.3.2.3). Catalysed by ureidoglycolate lyase: A9404_00855.
Oxamate => Oxalate + Ammonia. Oxamate + H2O <=> Oxalate + Ammonia (R11617, EC 3.5.1.126). Catalysed by oxamate amidohydrolase: A9404_03930.
P1,P4-Bis(5'-adenosyl)tetraphosphate => ADP. P1,P4-Bis(5'-adenosyl)tetraphosphate + H2O <=> 2 ADP (R00125, EC 3.6.1.41). Catalysed by bis(5'-nucleosyl)-tetraphosphatase (symmetrical): A9404_06065.
ATP => AMP. ATP + H2O <=> AMP + Diphosphate (R00087, EC 3.6.1.9). Catalysed by nucleoside triphosphate diphosphatase: A9404_05970.
3',5'-Cyclic AMP => AMP. 3',5'-Cyclic AMP + H2O <=> AMP (R00191, EC 3.1.4.17). Catalysed by 3',5'-cyclic-nucleotide phosphodiesterase: A9404_02410.
Guanine => GMP. GMP + Diphosphate <=> Guanine + 5-Phospho-alpha-D-ribose 1-diphosphate (R01229, EC 2.4.2.8). Catalysed by hypoxanthine phosphoribosyltransferase: A9404_03955.
dGTP => dGMP. dGTP + H2O <=> dGMP + Diphosphate (R01855, EC 3.6.1.-). Catalysed by XTP/dITP diphosphohydrolase: A9404_08640.
dGMP <=> Deoxyguanosine. dGMP + H2O <=> Deoxyguanosine + Orthophosphate (R01968, EC 3.1.3.5, 3.1.3.89). Catalysed by 5'/3'-nucleotidase: A9404_11105; 5'-deoxynucleotidase: A9404_09120.
dGMP <=> dGDP. ATP + dGMP <=> ADP + dGDP (R02090, EC 2.7.4.8). Catalysed by guanylate kinase: A9404_09180.
N6-Succino-2-amino-2'-deoxyadenylate => dZMP. N6-Succino-2-amino-2'-deoxyadenylate <=> dZMP + Fumarate (R12851, EC 4.3.2.2). Catalysed by adenylosuccinate lyase: A9404_02695.
dZMP => dZDP. dZMP + ATP <=> dZDP + ADP (R12852, EC 2.7.4.8). Catalysed by guanylate kinase: A9404_09180.
dZDP => dZTP. dZDP + ATP <=> dZTP + ADP (R12853, EC 2.7.4.6). Catalysed by nucleoside-diphosphate kinase: A9404_09435.
dGTP => Deoxyguanosine. dGTP + H2O <=> Deoxyguanosine + Triphosphate (R01856, EC 3.1.5.1). Catalysed by dGTPase: A9404_09115.
GTP => GMP. GTP + H2O <=> GMP + Diphosphate (R00426, EC 3.6.1.9). Catalysed by nucleoside triphosphate diphosphatase: A9404_05970.
GTP => Guanosine 3'-diphosphate 5'-triphosphate. ATP + GTP <=> AMP + Guanosine 3'-diphosphate 5'-triphosphate (R00429, EC 2.7.6.5). Catalysed by GTP pyrophosphokinase: A9404_07405; GTP diphosphokinase / guanosine-3',5'-bis(diphosphate) 3'-diphosphatase: A9404_09190.
Guanosine 3'-diphosphate 5'-triphosphate <=> Guanosine 3',5'-bis(diphosphate). Guanosine 3'-diphosphate 5'-triphosphate + H2O <=> Guanosine 3',5'-bis(diphosphate) + Orthophosphate (R03409, EC 3.6.1.11, 3.6.1.40). Catalysed by exopolyphosphatase / guanosine-5'-triphosphate,3'-diphosphate pyrophosphatase: A9404_07150.
Guanosine 3',5'-bis(diphosphate) <=> GDP. Guanosine 3',5'-bis(diphosphate) + H2O <=> GDP + Diphosphate (R00336, EC 3.1.7.2). Catalysed by GTP diphosphokinase / guanosine-3',5'-bis(diphosphate) 3'-diphosphatase: A9404_09190.
3',5'-Cyclic GMP => GMP. 3',5'-Cyclic GMP + H2O <=> GMP (R01234, EC 3.1.4.17). Catalysed by 3',5'-cyclic-nucleotide phosphodiesterase: A9404_02410.
IDP <=> ITP. ATP + IDP <=> ADP + ITP (R00722, EC 2.7.4.6). Catalysed by nucleoside-diphosphate kinase: A9404_09435.
ITP => IMP. ITP + H2O <=> IMP + Diphosphate (R00720, EC 3.6.1.66). Catalysed by XTP/dITP diphosphohydrolase: A9404_08640; nucleoside triphosphate diphosphatase: A9404_05970.
ADP-ribose => D-Ribose 5-phosphate. ADP-ribose + H2O <=> AMP + D-Ribose 5-phosphate (R01054, EC 3.6.1.13, 3.6.1.-). Catalysed by ADP-ribose diphosphatase: nudF (A9404_02850), A9404_03565; ADP compounds hydrolase: A9404_09750.
alpha-D-Ribose 1-phosphate <=> D-Ribose 5-phosphate (R01057, EC 5.4.2.2). Catalysed by phosphoglucomutase: A9404_06405.
XTP => Xanthosine 5'-phosphate. XTP + H2O <=> Xanthosine 5'-phosphate + Diphosphate (R02720, EC 3.6.1.66). Catalysed by XTP/dITP diphosphohydrolase: A9404_08640.
dIDP <=> dITP. ATP + dIDP <=> ADP + dITP (R03530, EC 2.7.4.6). Catalysed by nucleoside-diphosphate kinase: A9404_09435.
dITP => 2'-Deoxyinosine 5'-phosphate. dITP + H2O <=> 2'-Deoxyinosine 5'-phosphate + Diphosphate (R03531, EC 3.6.1.66). Catalysed by XTP/dITP diphosphohydrolase: A9404_08640.
3'-AMP => Adenosine. 3'-AMP + H2O <=> Adenosine + Orthophosphate (R01562, EC 3.1.3.6). Catalysed by 5'/3'-nucleotidase: A9404_11105.
Guanosine 3'-phosphate => Guanosine. Guanosine 3'-phosphate + H2O <=> Guanosine + Orthophosphate (R02148, EC 3.1.3.6). Catalysed by 5'/3'-nucleotidase: A9404_11105.

## Modules complete in this genome
De novo purine biosynthesis, PRPP + glutamine => IMP (M00048)
Adenine ribonucleotide biosynthesis, IMP => ADP,ATP (M00049)
Guanine ribonucleotide biosynthesis, IMP => GDP,GTP (M00050)
Deoxyribonucleotide biosynthesis, ADP/GDP/CDP/UDP => dATP/dGTP/dCTP/dUTP (M00053)
PRPP biosynthesis, ribose-5P => PRPP (M00005)
Guanine ribonucleotide degradation, GMP => Urate (M00959)
Adenine ribonucleotide degradation, AMP => Urate (M00958)
